Pathway: Starch and sucrose metabolism - Mammaliicoccus sciuri
KEGG pathway sscu00500
Organism: Mammaliicoccus sciuri (Prokaryotes > Bacteria > Bacilli > Mammaliicoccus)
Projected from a reference pathway through KEGG orthologs, so not all of it need apply to this organism.
Class: Metabolism > Carbohydrate metabolism

Reactions
- D-Glucose 1-phosphate => UDP-glucose. UTP + D-Glucose 1-phosphate <=> Diphosphate + UDP-glucose (R00289, EC 2.7.7.9). Catalysed by UTP--glucose-1-phosphate uridylyltransferase: galU (CEP64_10610).
- D-Glucose 1-phosphate <=> D-Glucose 6-phosphate (R08639, EC 5.4.2.2). Catalysed by phosphoglucomutase: CEP64_10605.
- D-Glucose => D-Glucose 6-phosphate. ATP + D-Glucose <=> ADP + D-Glucose 6-phosphate (R00299, EC 2.7.1.2). Catalysed by glucokinase: CEP64_05570.
- D-Glucose 6-phosphate <=> D-Fructose 6-phosphate (R00771, EC 5.3.1.9). Catalysed by glucose-6-phosphate isomerase: CEP64_08875.
- alpha,alpha'-Trehalose 6-phosphate => D-Glucose + D-Glucose 6-phosphate. H2O + alpha,alpha'-Trehalose 6-phosphate <=> D-Glucose + D-Glucose 6-phosphate (R00837, EC 3.2.1.122, 3.2.1.93). Catalysed by trehalose-6-phosphate hydrolase: treC (CEP64_12040); maltose-6'-phosphate glucosidase: CEP64_10790.
- alpha,alpha-Trehalose => alpha,alpha'-Trehalose 6-phosphate. alpha,alpha-Trehalose + Protein N(pi)-phospho-L-histidine <=> alpha,alpha'-Trehalose 6-phosphate + Protein histidine (R02780, EC 2.7.1.201). Catalysed by sugar PTS system EIIA component: CEP64_06200; trehalose PTS system EIIBC or EIIBCA component: CEP64_12045.
- Cellobiose => 6-Phospho-beta-D-glucosyl-(1,4)-D-glucose. Protein N(pi)-phospho-L-histidine + Cellobiose <=> Protein histidine + 6-Phospho-beta-D-glucosyl-(1,4)-D-glucose (R11172, EC 2.7.1.205). Catalysed by cellobiose PTS system EIIA component: CEP64_01745, celC (CEP64_10335), celC (CEP64_10925); cellobiose PTS system EIIB component: CEP64_01740, celB (CEP64_10345), CEP64_10935; cellobiose PTS system EIIC component: CEP64_01730, CEP64_10325, celB (CEP64_10930).
- 6-Phospho-beta-D-glucosyl-(1,4)-D-glucose => D-Glucose 6-phosphate + D-Glucose. 6-Phospho-beta-D-glucosyl-(1,4)-D-glucose + H2O <=> D-Glucose + D-Glucose 6-phosphate (R00839, EC 3.2.1.86). Catalysed by 6-phospho-beta-glucosidase: CEP64_10620; 6-phospho-beta-glucosidase: CEP64_00885, CEP64_10350, CEP64_10740, CEP64_10745, CEP64_10920, CEP64_13145.
- Maltose => D-Glucose. Maltose + H2O <=> 2 D-Glucose (R00028, EC 3.2.1.20). Catalysed by alpha-glucosidase: CEP64_02505, CEP64_03965.
- Maltose => Maltose 6'-phosphate. Protein N(pi)-phospho-L-histidine + Maltose <=> Protein histidine + Maltose 6'-phosphate (R04111, EC 2.7.1.208). Catalysed by alpha-glucoside PTS system EIICB component: CEP64_10795; sugar PTS system EIIA component: CEP64_06200; maltose/glucose PTS system EIICB component: CEP64_07115, CEP64_11435.
- Maltose 6'-phosphate => D-Glucose + D-Glucose 6-phosphate. H2O + Maltose 6'-phosphate <=> D-Glucose + D-Glucose 6-phosphate (R00838, EC 3.2.1.122). Catalysed by maltose-6'-phosphate glucosidase: CEP64_10790.
- Sucrose => D-Glucose + D-Fructose. Sucrose + H2O <=> D-Fructose + D-Glucose (R00801, EC 3.2.1.20, 3.2.1.26). Catalysed by alpha-glucosidase: CEP64_02505, CEP64_03965; beta-fructofuranosidase: CEP64_00385, CEP64_03165.
- D-Fructose => D-Fructose 6-phosphate. ATP + D-Fructose <=> ADP + D-Fructose 6-phosphate (R00760, EC 2.7.1.4). Catalysed by fructokinase: CEP64_01765.
- Sucrose => Sucrose 6-phosphate. Sucrose + Protein N(pi)-phospho-L-histidine <=> Sucrose 6-phosphate + Protein histidine (R00811, EC 2.7.1.211). Catalysed by sucrose PTS system EIIBCA or EIIBC component: CEP64_01180, CEP64_10130.
- Sucrose 6-phosphate => D-Fructose + D-Glucose 6-phosphate. Sucrose 6-phosphate + H2O <=> D-Fructose + D-Glucose 6-phosphate (R03921, EC 3.2.1.26). Catalysed by beta-fructofuranosidase: CEP64_00385, CEP64_03165.
